L-serine biosynthesis in Marichromatium purpuratum 984

Class: Amino-acid biosynthesis. Proteins placed by automatic annotation (unreviewed entries).

Sub-pathway: L-serine from 3-phospho-D-glycerate
Step 2 of 3: phosphoserine transaminase (EC 2.6.1.52). Genes: serC (MARPU_04640, W0E210)
  O-phospho-L-serine + 2-oxoglutarate = 3-phosphooxypyruvate + L-glutamate [RHEA:14329]
  4-(phosphooxy)-L-threonine + 2-oxoglutarate = (R)-3-hydroxy-2-oxo-4-phosphooxybutanoate + L-glutamate [RHEA:16573]
Step 3 of 3: phosphoserine phosphatase (EC 3.1.3.3). Genes: MARPU_03210 (W0E1K3)
  O-phospho-L-serine + H2O = L-serine + phosphate [RHEA:21208]
  O-phospho-D-serine + H2O = D-serine + phosphate [RHEA:24873]
